Pathway: Homologous recombination - Salimicrobium sp. PL1-032A
KEGG pathway sapl03440
Organism: Salimicrobium sp. PL1-032A (Prokaryotes > Bacteria > Bacilli > Salimicrobium)
The steps and any description are KEGG's general ones. This genome's genes are matched to them by orthology.
Only part of this genome's gene assignments is listed here.
Class: Genetic Information Processing > Replication and repair

Homologous recombination (HR) is essential for the accurate repair of DNA double-strand breaks (DSBs), potentially lethal lesions. HR takes place in the late S-G2 phase of the cell cycle and involves the generation of a single-stranded region of DNA, followed by strand invasion, formation of a Holliday junction, DNA synthesis using the intact strand as a template, branch migration and resolution. It is investigated that RecA/Rad51 family proteins play a central role. The breast cancer susceptibility protein Brca2 and the RecQ helicase BLM (Bloom syndrome mutated) are tumor suppressors that maintain genome integrity, at least in part, through HR.

## Genes
pnp (U0355_07590): polyribonucleotide nucleotidyltransferase [K00962; EC 2.7.7.8]
dnaB (U0355_01060): replicative DNA helicase [K02314; EC 5.6.2.3]
dnaG (U0355_06315): DNA primase [K02316; EC 2.7.7.101]
dnaE (U0355_05420): DNA polymerase III subunit alpha [K02337; EC 2.7.7.7]
dnaN (U0355_00880): DNA polymerase III subunit beta [K02338; EC 2.7.7.7]
holA (U0355_06185): DNA polymerase III subunit delta [K02340; EC 2.7.7.7]
holB (U0355_00695): DNA polymerase III subunit delta' [K02341; EC 2.7.7.7]
dnaX (U0355_00745): DNA polymerase III subunit gamma/tau [K02343; EC 2.7.7.7]
ssb (U0355_01005): single-strand DNA-binding protein [K03111]
ruvB (U0355_05935): holliday junction DNA helicase RuvB [K03551; EC 5.6.2.4]
recA (U0355_07505): recombination protein RecA [K03553]
recX (U0355_11765): regulatory protein [K03565]
recO (U0355_06285): DNA repair protein RecO (recombination protein O) [K03584]
recF (U0355_00870): DNA replication and repair protein RecF [K03629]
recN (U0355_06610): DNA repair protein RecN (Recombination protein N) [K03631]
U0355_06860: ATP-dependent DNA helicase RecQ [K03654; EC 5.6.2.4]
recG (U0355_07840): ATP-dependent DNA helicase RecG [K03655; EC 5.6.2.4]
pcrA (U0355_12425): DNA helicase PcrA [K03657; EC 5.6.2.4]
recU (U0355_07125): recombination protein U [K03700]
recJ (U0355_05970): single-stranded-DNA-specific exonuclease [K07462; EC 3.1.-.-]
dnaI (U0355_05530): primosomal protein DnaI [K11144]
addA (U0355_11015): ATP-dependent helicase/nuclease subunit A [K16898; EC 5.6.2.4, 3.1.-.-]
